MapMan bin: Protein homeostasis > ubiquitin-proteasome system > ubiquitin-fold protein deconjugation > ubiquitin deconjugation > UCH deubiquitinase activities
Species: Chlamydomonas reinhardtii
Database: MapMan bin assignment (PLAZA 5.0)
Identifier: 19.2.3.1.3
Parent bin: Protein homeostasis > ubiquitin-proteasome system > ubiquitin-fold protein deconjugation > ubiquitin deconjugation
Child terms with annotated genes: Protein homeostasis > ubiquitin-proteasome system > ubiquitin-fold protein deconjugation > ubiquitin deconjugation > UCH deubiquitinase activities > deubiquitinase (UCH1/2) (1); Protein homeostasis > ubiquitin-proteasome system > ubiquitin-fold protein deconjugation > ubiquitin deconjugation > UCH deubiquitinase activities > deubiquitinase (UCH3) (1)

Protein homeostasis > ubiquitin-proteasome system > ubiquitin-fold protein deconjugation > ubiquitin deconjugation > UCH deubiquitinase activities > deubiquitinase (UCH1/2) (1):
- CHLRE_06g253300v5 (uncharacterized protein)

Protein homeostasis > ubiquitin-proteasome system > ubiquitin-fold protein deconjugation > ubiquitin deconjugation > UCH deubiquitinase activities > deubiquitinase (UCH3) (1):
- CHLRE_03g194250v5 (uncharacterized protein)
